EMBL GEMs Kitasatospora cheerisanensis KCTC 2395: Glyoxylate and dicarboxylate metabolism
Organism: Kitasatospora cheerisanensis KCTC 2395
3 reactions and 5 genes.
The model file names no subsystems; reactions are grouped by the subsystem or pathway that their identifiers have in BiGG, VMH, KEGG or MetaCyc, so a group may be only a fragment of its pathway.

- Glycolate + O2 => Glyoxylate + Hydrogen peroxide in the cytosol. Glycolate oxidase (EC 1.1.3.15), encoded by WP_035864211.1 or WP_084223067.1.
- Glyoxylate + H2O + NAD+ => 2 H+ + NADH + Oxalate in the cytosol. Glyoxylate oxidase, encoded by WP_035871382.1 or WP_035872119.1.
- Glycine + H2O + O2 => Glyoxylate + Hydrogen peroxide + Ammonium in the cytosol. Glycine oxidase (EC 1.4.3.19, 1.4.3.3), encoded by WP_035868844.1.

Genes: WP_035871382.1, WP_035872119.1, WP_035864211.1, WP_084223067.1, WP_035868844.1